Ubiquinone biosynthesis in Lysobacter capsici AZ78

Class: Cofactor biosynthesis. Proteins placed by automatic annotation (unreviewed entries).

Member: 4-hydroxybenzoate polyprenyltransferase (EC 2.5.1.39). Genes: ubiA (AZ78_3304, A0A120AH85)
  all-trans-octaprenyl diphosphate + 4-hydroxybenzoate = 4-hydroxy-3-(all-trans-octaprenyl)benzoate + diphosphate [RHEA:27782]
Member: 2-methoxy-6-polyprenyl-1,4-benzoquinol methylase (EC 2.1.1.201); demethylmenaquinone methyltransferase (EC 2.1.1.163). Genes: ubiE (AZ78_3850, A0A108UBZ9)
  a 2-methoxy-6-(all-trans-polyprenyl)benzene-1,4-diol + S-adenosyl-L-methionine = a 5-methoxy-2-methyl-3-(all-trans-polyprenyl)benzene-1,4-diol + S-adenosyl-L-homocysteine + H(+) [RHEA:28286]
  a 2-demethylmenaquinol + S-adenosyl-L-methionine = a menaquinol + S-adenosyl-L-homocysteine + H(+) [RHEA:42640]
Member: 3-demethylubiquinol 3-O-methyltransferase (EC 2.1.1.64); 2-polyprenyl-6-hydroxyphenol methylase (EC 2.1.1.222). Genes: ubiG (AZ78_4977, A0A108U4B5)
  a 3-demethylubiquinol + S-adenosyl-L-methionine = a ubiquinol + S-adenosyl-L-homocysteine + H(+) [RHEA:44380]
  a 3-(all-trans-polyprenyl)benzene-1,2-diol + S-adenosyl-L-methionine = a 2-methoxy-6-(all-trans-polyprenyl)phenol + S-adenosyl-L-homocysteine + H(+) [RHEA:31411]
Member: 3-demethoxyubiquinol 3-hydroxylase (EC 1.14.99.60). Genes: coq7 (AZ78_4113, A0A108UCG0)
  a 5-methoxy-2-methyl-3-(all-trans-polyprenyl)benzene-1,4-diol + AH2 + O2 = a 3-demethylubiquinol + A + H2O [RHEA:50908]
Other members. Genes: AZ78_2655 (A0A108U9L2), AZ78_4443 (A0A108UCW4), AZ78_4444 (A0A108UCY2), ubiK (AZ78_2626, A0A120AGT5), ubiJ (AZ78_2656, A0A120AGU3)
